One subsystem of Gut microbiome atlas model msp_1239, a genome-scale metabolic model of unclassified Christensenellaceae-Catabacteriaceae (metagenomic species pangenome msp_1239): 22 reactions.
The model file names no subsystems; reactions are grouped by the subsystem or pathway that their identifiers have in BiGG, VMH, KEGG or MetaCyc, so a group may be only a fragment of its pathway.

1. Acetyl-CoA:carbon-dioxide ligase (ADP-forming), EC 6.4.1.2
   ATP + Acetyl-CoA + H2CO3 <-> ADP + Phosphate + H+ + Malonyl-CoA  (cytosol)

2. Palmitate:CoA ligase (AMP-forming), EC 6.2.1.3
   ATP + CoA + H+ + Palmitate -> PPi + AMP + Palmitoyl-CoA  (cytosol)

3. Butyryl-[acyl-carrier protein]:malonyl-CoA, EC 1.3.1.9, 2.3.1.86
   NADH + H+ + But-2-enoyl-[acyl-carrier protein] -> NAD + Butyryl-ACP  (cytosol)

4. Tetradecanoyl-[acyl-carrier protein]:malonyl-CoA, EC 1.3.1.9, 2.3.1.86
   NADH + H+ + (2E)-Tetradecenoyl-[acp] -> NAD + Myristoyl-ACP  (cytosol)

5. Dodecanoyl-[acyl-carrier protein]:malonyl-CoA, EC 1.3.1.9, 2.3.1.86
   NADH + H+ + (2E)-Dodecenoyl-[acp] -> NAD + Dodecanoyl-ACP  (cytosol)

6. Dodecanoyl-[acyl-carrier-protein] hydrolase, EC 3.1.2.21, 3.1.2.14
   H2O + Dodecanoyl-ACP -> H+ + ddca + ACP  (cytosol)

7. Octanoyl-[acyl-carrier protein]:malonyl-CoA, EC 1.3.1.9, 2.3.1.86
   NADH + H+ + (2E)-Octenoyl-[acp] -> NAD + Octanoyl-ACP  (cytosol)

8. fatty-acyl-ACP hydrolase, EC 3.1.2.14, 3.1.2.-
   H2O + Octanoyl-ACP -> H+ + octanoate + ACP  (cytosol)

9. Hexanoyl-[acyl-carrier protein]:malonyl-CoA, EC 1.3.1.9, 2.3.1.86
   NADH + H+ + (2E)-Hexenoyl-[acp] -> NAD + Hexanoyl-ACP  (cytosol)

10. Decanoyl-[acyl-carrier protein]:malonyl-CoA, EC 1.3.1.9, 2.3.1.86
   NADH + H+ + (2E)-Decenoyl-[acp] -> NAD + Decanoyl-ACP  (cytosol)

11. fatty-acyl-ACP hydrolase, EC 3.1.2.14, 3.1.2.-
   H2O + Decanoyl-ACP -> H+ + Decanoate + ACP  (cytosol)

12. Hexadecanoyl-[acyl-carrier protein]:malonyl-CoA, EC 1.3.1.9, 2.3.1.86
   NADH + H+ + (2E)-Hexadecenoyl-[acp] -> NAD + hexadecanoyl-acp  (cytosol)

13. Tetradecanoyl-[acyl-carrier protein]:malonyl-CoA, EC 1.3.1.10, 2.3.1.85
   NADPH + H+ + (2E)-Tetradecenoyl-[acp] -> NADP + Myristoyl-ACP  (cytosol)

14. Octanoyl-[acyl-carrier protein]:malonyl-CoA, EC 1.3.1.10, 2.3.1.85
   NADPH + H+ + (2E)-Octenoyl-[acp] -> NADP + Octanoyl-ACP  (cytosol)

15. Butyryl-[acyl-carrier protein]:malonyl-CoA, EC 1.3.1.10
   NADPH + H+ + But-2-enoyl-[acyl-carrier protein] -> NADP + Butyryl-ACP  (cytosol)

16. Hexadecanoyl-[acyl-carrier protein:malonyl-CoA, EC 1.3.1.10, 2.3.1.85
   NADPH + H+ + (2E)-Hexadecenoyl-[acp] -> NADP + hexadecanoyl-acp  (cytosol)

17. Dodecanoyl-[acyl-carrier protein]: malonyl-CoA, EC 1.3.1.10, 2.3.1.85
   NADPH + H+ + (2E)-Dodecenoyl-[acp] -> NADP + Dodecanoyl-ACP  (cytosol)

18. Decanoyl-[acyl-carrier protein]:malonyl-CoA, EC 1.3.1.10, 2.3.1.85
   NADPH + H+ + (2E)-Decenoyl-[acp] -> NADP + Decanoyl-ACP  (cytosol)

19. Hexanoyl-[acyl-carrier protein]:oxoacyl- and enoyl-reducing and, EC 1.3.1.10, 2.3.1.85
   NADPH + H+ + (2E)-Hexenoyl-[acp] -> NADP + Hexanoyl-ACP  (cytosol)

20. Oleoyl-[acyl-carrier-protein] hydrolase, EC 3.1.2.14
   H2O + Octadecenoyl-ACP -> H+ + Oleate + ACP  (cytosol)

21. rxn07579, EC 1.3.1.-
   NADH + H+ + (2E)-Octadecenoyl-[acp] -> NAD + Stearoyl-[acyl-carrier protein]  (cytosol)

22. fatty-acyl-ACP hydrolase, EC 3.1.2.14
   H2O + Octadecanoyl-ACP -> H+ + ocdca + ACP  (cytosol)

Subsystem: Fatty acid biosynthesis